Nucleotide Salvage Pathway in Nocardia niigatensis NBRC 100131
Subsystem of EMBL GEMs Nocardia niigatensis NBRC 100131, a genome-scale metabolic model of Nocardia niigatensis NBRC 100131. It holds 94 reactions and 63 genes.
The model file names no subsystems; reactions are grouped by the subsystem or pathway that their identifiers have in BiGG, VMH, KEGG or MetaCyc, so a group may be only a fragment of its pathway.

- Adenosine + H+ + H2O → Inosine + Ammonium in the cytosol. Adenosine deaminase (EC 3.5.4.4), encoded by WP_040855744.1.
- H2O + Inosine → Hypoxanthine + D-Ribose in the cytosol. Inosine hydrolase (EC 3.2.2.8), encoded by WP_040863968.1.
- H2O + Hypoxanthine + NAD+ → H+ + NADH + Xanthine in the cytosol. Hypoxanthine dehydrogenase (EC 1.17.1.4), encoded by WP_051151914.1 or WP_083868860.1 or (WP_040860353.1 and WP_040860354.1).
- Phosphate + Xanthosine ⇌ Alpha-D-Ribose 1-phosphate + Xanthine in the cytosol. Purine-nucleoside phosphorylase (Xanthosine) (EC 2.4.2.1), encoded by WP_040855844.1.
- Adenosine + Phosphate ⇌ Adenine + Alpha-D-Ribose 1-phosphate in the cytosol. Purine-nucleoside phosphorylase (Adenosine) (EC 2.4.2.1), encoded by WP_040855844.1.
- Adenine + 5-Phospho-alpha-D-ribose 1-diphosphate → AMP + Diphosphate in the cytosol. Adenine phosphoribosyltransferase (EC 2.4.2.8), encoded by WP_051152005.1.
- Deoxyadenosine + Phosphate ⇌ 2-Deoxy-D-ribose 1-phosphate + Adenine in the cytosol. Purine-nucleoside phosphorylase (Deoxyadenosine) (EC 2.4.2.1), encoded by WP_040855844.1.
- Deoxyguanosine + Phosphate ⇌ 2-Deoxy-D-ribose 1-phosphate + Guanine in the cytosol. Purine-nucleoside phosphorylase (Deoxyguanosine) (EC 2.4.2.4), encoded by WP_040855844.1.
- Deoxyinosine + Phosphate ⇌ 2-Deoxy-D-ribose 1-phosphate + Hypoxanthine in the cytosol. Purine-nucleoside phosphorylase (Deoxyinosine) (EC 2.4.2.4), encoded by WP_040855844.1.
- Phosphate + Thymidine ⇌ 2-Deoxy-D-ribose 1-phosphate + Thymine in the cytosol. Thymidine phosphorylase (EC 2.4.2.4), encoded by WP_040855832.1.
- Hypoxanthine + 5-Phospho-alpha-D-ribose 1-diphosphate → IMP + Diphosphate in the cytosol. Hypoxanthine phosphoribosyltransferase (Hypoxanthine) (EC 2.4.2.8), encoded by WP_040854556.1 or WP_040857894.1.
- Inosine + Phosphate ⇌ Hypoxanthine + Alpha-D-Ribose 1-phosphate in the cytosol. Purine-nucleoside phosphorylase (Inosine) (EC 2.4.2.15), encoded by WP_040855844.1.
- Guanosine + Phosphate ⇌ Guanine + Alpha-D-Ribose 1-phosphate in the cytosol. Purine-nucleoside phosphorylase (Guanosine) (EC 2.4.2.15), encoded by WP_040855844.1.
- Guanine + H+ + H2O → Ammonium + Xanthine in the cytosol. Guanine deaminase (EC 3.5.4.3), encoded by WP_083869223.1.
- H2O + NAD+ + Xanthine → H+ + NADH + Urate in the cytosol. Xanthine dehydrogenase (EC 1.17.1.4), encoded by WP_040857208.1 or WP_051151914.1 or WP_083868860.1 or (WP_040860353.1 and WP_040860354.1).
- 5-Phospho-alpha-D-ribose 1-diphosphate + Xanthine → Diphosphate + Xanthosine 5'-phosphate in the cytosol. Xanthine phosphoribosyltransferase (EC 2.4.2.8), encoded by WP_040857894.1.
- Guanine + 5-Phospho-alpha-D-ribose 1-diphosphate → GMP + Diphosphate in the cytosol. Guanine phosphoribosyltransferase (EC 2.4.2.8), encoded by WP_040857894.1.
- ATP + GMP ⇌ ADP + GDP in the cytosol. Guanylate kinase (GMP:ATP) (EC 2.7.4.8), encoded by WP_040858560.1.
- AMP + ATP ⇌ 2 ADP in the cytosol. Adenylate kinase (EC 2.7.4.3), encoded by WP_040855293.1.
- AMP + GTP ⇌ ADP + GDP in the cytosol. Adentylate kinase (GTP) (EC 2.7.4.4), encoded by WP_040855293.1.
- ATP → CAMP + Diphosphate in the cytosol. Adenylate cyclase (EC 4.6.1.1), encoded by WP_040857187.1 or WP_040862276.1 or WP_040862574.1 or WP_051153131.1.
- CAMP + H2O → AMP + H+ in the cytosol. 3',5'-cyclic-nucleotide phosphodiesterase (EC 3.1.4.53), encoded by WP_051152724.1 or WP_051152760.1.
- Adenosine + ATP → ADP + AMP + H+ in the cytosol. Adenosine kinase (EC 2.7.1.74), encoded by WP_040863348.1.
- 2 ATP + H+ → P1,P4-Bis(5'-adenosyl) tetraphosphate + Diphosphate in the cytosol. Ap4A synthetase (EC 2.7.7), encoded by WP_051151566.1.
- P1,P4-Bis(5'-adenosyl) tetraphosphate + H2O → 2 ADP + 2 H+ in the cytosol. Ap4A hydrolase (EC 3.6.1.41), encoded by WP_040858758.1 or WP_040860213.1.
- ATP + H+ + H2O → ITP + Ammonium in the cytosol. ATP amine hydrolysis (spontaneous) (EC 3.5.4.18), spontaneous (no gene).
- AMP + ITP ⇌ ADP + IDP in the cytosol. Adentylate kinase (ITP), encoded by WP_040855293.1.
- H2O + ITP → H+ + IDP + Phosphate in the cytosol. Nucleoside-triphosphatase (ITP) (EC 3.6.1.5), encoded by WP_040853702.1 or WP_083869188.1.
- H2O + ITP → H+ + IMP + Diphosphate in the cytosol. Nucleoside triphosphate pyrophosphorylase (itp) (EC 3.6.1.8), encoded by WP_040860464.1.
- Cytosine + H+ + H2O → Ammonium + Uracil in the cytosol. Cytosine deaminase (EC 3.5.4.1), encoded by WP_040853958.1 or WP_051152366.1.
- 5-Phospho-alpha-D-ribose 1-diphosphate + Uracil → Diphosphate + UMP in the cytosol. Uracil phosphoribosyltransferase (EC 2.4.2.9), encoded by WP_040855842.1 or WP_040858567.1.
- H2O + UMP → Phosphate + Uridine in the cytosol. 5'-nucleotidase (UMP) (EC 3.1.3.5), encoded by WP_040858553.1 or WP_083868753.1.
- GTP + Uridine → GDP + H+ + UMP in the cytosol. Uridine kinase (GTP:Uridine) (EC 2.7.1.48), no gene assigned.
- ATP + UMP ⇌ ADP + UDP in the cytosol. UMP kinase (EC 2.7.4.4), encoded by WP_040859803.1 or WP_040863507.1.
- Cytidine + H+ + H2O → Ammonium + Uridine in the cytosol. Cytidine deaminase (EC 3.5.4.5), encoded by WP_040855743.1.
- ATP + CMP ⇌ ADP + CDP in the cytosol. Cytidylate kinase (CMP) (EC 2.7.4.25), encoded by WP_040863507.1.
- ATP + CDP ⇌ ADP + CTP in the cytosol. Nucleoside-diphosphate kinase (ATP:CDP) (EC 2.7.4.6), encoded by WP_040860193.1.
- CTP + H2O → CDP + H+ + Phosphate in the cytosol. Nucleoside-triphosphatase (CTP) (EC 3.6.1.5), encoded by WP_040853702.1 or WP_083869188.1.
- CDP + Reduced thioredoxin → DCDP + H2O + Oxidized thioredoxin in the cytosol. Ribonucleoside-diphosphate reductase (CDP) (EC 1.17.4.1), encoded by WP_040856857.1 or (WP_040860108.1 and WP_051152420.1).
- ATP + DCMP ⇌ ADP + DCDP in the cytosol. Cytidylate kinase (dCMP) (EC 2.7.4.25), encoded by WP_040863507.1.
- ATP + DCDP ⇌ ADP + DCTP in the cytosol. Nucleoside-diphosphate kinase (ATP:dCDP) (EC 2.7.4.6), encoded by WP_040860193.1.
- DCTP + H+ + H2O → DUTP + Ammonium in the cytosol. DCTP deaminase (EC 3.5.4.13), encoded by WP_040862368.1.
- DUTP + H2O → DUMP + H+ + Diphosphate in the cytosol. DUTP diphosphatase (EC 3.6.1.23), encoded by WP_040859004.1 or WP_040859141.1 or WP_040861391.1.
- DUMP + H2O → Deoxyuridine + Phosphate in the cytosol. 5'-nucleotidase (dUMP) (EC 3.1.3.89), encoded by WP_040858553.1 or WP_083868753.1.
- ATP + Deoxyuridine → ADP + DUMP + H+ in the cytosol. Deoxyuridine kinase (ATP:Deoxyuridine) (EC 2.7.1.21), no gene assigned.
- DUMP + 5,10-Methylenetetrahydrofolate → 7,8-Dihydrofolate + DTMP in the cytosol. Thymidylate synthase (EC 2.1.1.45), encoded by WP_040861699.1 or WP_051152109.1.
- ATP + DTMP ⇌ ADP + DTDP in the cytosol. DTMP kinase (EC 2.7.4.9), encoded by WP_040861028.1.
- ATP + DTDP ⇌ ADP + DTTP in the cytosol. Nucleoside-diphosphate kinase (ATP:dTDP) (EC 2.7.4.6), encoded by WP_040860193.1.
- DTTP + H2O → DTMP + H+ + Diphosphate in the cytosol. Nucleoside triphosphate pyrophosphorylase (dttp) (EC 3.6.1.19), encoded by WP_040859141.1 or WP_040861391.1.
- DTMP + H2O → Phosphate + Thymidine in the cytosol. 5'-nucleotidase (dTMP) (EC 3.1.3.89), encoded by WP_040858553.1 or WP_083868753.1.
- ATP + Thymidine → ADP + DTMP + H+ in the cytosol. Thymidine kinase (ATP:thymidine) (EC 2.7.1.21), no gene assigned.
- ATP + DUDP ⇌ ADP + DUTP in the cytosol. Nucleoside-diphosphate kinase (ATP:dUDP) (EC 2.7.4.6), encoded by WP_040860193.1.
- DCTP + H2O → DCMP + H+ + Diphosphate in the cytosol. Nucleoside triphosphate pyrophosphorylase (dctp) (EC 3.6.1.65), encoded by WP_040859141.1 or WP_040861391.1 or WP_040861708.1 or WP_040863215.1 or WP_040863605.1.
- CTP + H2O → CMP + H+ + Diphosphate in the cytosol. Nucleoside triphosphate pyrophosphorylase (ctp) (EC 3.6.1.8), encoded by WP_040861391.1 or WP_040861708.1 or WP_040863215.1 or WP_040863605.1.
- CTP + Flavodoxin (reduced) - obsolete → DCTP + H2O + Flavodoxin (oxidized) - obsolete in the cytosol. Ribonucleoside-triphosphate reductase (CTP) (flavodoxin), no gene assigned.
- 2 GTP → 2 Diphosphate + Cyclic diguanosine monophosphate in the cytosol. Diguanylate cyclase, encoded by WP_040860109.1 or WP_040860225.1 or WP_040862086.1 or WP_051152442.1 or WP_051152760.1 or WP_051153191.1 or WP_051153309.1 or WP_083869198.1.
- GTP + 2 H2O → GMP + 2 H+ + 2 Phosphate in the cytosol. GTP diphosphohydrolase (EC 3.6.1.5), encoded by WP_040858638.1.
- GTP + H+ + H2O → Ammonium + XTP in the cytosol. GTP amine hydrolysis (spontaneous), spontaneous (no gene).
- H2O + XTP → H+ + Diphosphate + Xanthosine 5'-phosphate in the cytosol. Nucleoside triphosphate pyrophosphorylase (xtp) (EC 3.6.1.66), encoded by WP_040860464.1.
- GTP → 3',5'-Cyclic GMP + Diphosphate in the cytosol. Guanylate cyclase (EC 4.6.1.2), encoded by WP_040857187.1.
- 3',5'-Cyclic GMP + H2O → GMP + H+ in the cytosol. 3',5'-cyclic-nucleotide phosphodiesterase (EC 3.1.4.35), encoded by WP_051152724.1.
- H2O + 5-Phosphoguanylyl(3->5)guanosine → 2 GMP + H+ in the cytosol. Linear diguanylate phosphodiesterase, no gene assigned.
- ATP + GDP ⇌ ADP + GTP in the cytosol. Nucleoside-diphosphate kinase (ATP:GDP) (EC 2.7.4.6), encoded by WP_040860193.1.
- ATP + UDP ⇌ ADP + UTP in the cytosol. Nucleoside-diphosphate kinase (ATP:UDP) (EC 2.7.4.6), encoded by WP_040860193.1.
- H2O + UTP → H+ + Diphosphate + UMP in the cytosol. Nucleoside triphosphate pyrophosphorylase (utp) (EC 3.6.1.8), encoded by WP_040861391.1.
- ATP + H+ + Nicotinate D-ribonucleotide ⇌ Deamino-NAD+ + Diphosphate in the cytosol. Nicotinate-nucleotide adenylyltransferase (EC 2.7.7.18), encoded by WP_085996783.1.
- H2O + Xanthosine 5'-phosphate → Phosphate + Xanthosine in the periplasm. 5'-nucleotidase (XMP) (EC 3.1.3.5), encoded by WP_040860610.1.
- H2O + IMP → Inosine + Phosphate in the periplasm. 5'-nucleotidase (IMP) (EC 3.1.3.5), encoded by WP_040860610.1.
- H2O + UMP → Phosphate + Uridine in the periplasm. 5'-nucleotidase (UMP) (EC 3.1.3.5), encoded by WP_040860610.1.
- DCMP + H2O → Deoxycytidine + Phosphate in the periplasm. 5'-nucleotidase (dCMP) (EC 3.1.3.89), encoded by WP_040860610.1.
- CMP + H2O → Cytidine + Phosphate in the periplasm. 5'-nucleotidase (CMP) (EC 3.1.3.91), encoded by WP_040860610.1.
- DTMP + H2O → Phosphate + Thymidine in the periplasm. 5'-nucleotidase (dTMP) (EC 3.1.3.89), encoded by WP_040860610.1.
- DAMP + H2O → Deoxyadenosine + Phosphate in the periplasm. 5'-nucleotidase (dAMP) (EC 3.1.3.89), encoded by WP_040860610.1.
- AMP + H2O → Adenosine + Phosphate in the periplasm. 5'-nucleotidase (AMP) (EC 3.1.3.5), encoded by WP_040860610.1.
- DGMP + H2O → Deoxyguanosine + Phosphate in the periplasm. 5'-nucleotidase (dGMP) (EC 3.1.3.89), encoded by WP_040860610.1.
- GMP + H2O → Guanosine + Phosphate in the periplasm. 5'-nucleotidase (GMP) (EC 3.1.3.5), encoded by WP_040860610.1.
- GTP + H2O → GDP + H+ + Phosphate in the cytosol. Nucleoside-triphosphatase (GTP) (EC 3.6.5.6), encoded by WP_040853702.1 or WP_083869188.1.
- GTP + H2O → GMP + H+ + Diphosphate in the cytosol. Nucleoside triphosphate pyrophosphorylase (gtp) (EC 3.6.1.8), encoded by WP_040861391.1.
- ATP + H2O → AMP + H+ + Diphosphate in the cytosol. Nucleoside triphosphate pyrophosphorylase (atp) (EC 3.6.1.8), encoded by WP_040861391.1.
- GTP + H2O → Guanosine + Inorganic triphosphate in the cytosol. Nucleoside triphosphate tripolyhydrolase, encoded by WP_040861885.1.
- ADP + Reduced thioredoxin → DADP + H2O + Oxidized thioredoxin in the cytosol. Ribonucleoside-diphosphate reductase (ADP) (EC 1.17.4.1), encoded by WP_040856857.1.
- ATP + DAMP ⇌ ADP + DADP in the cytosol. Deoxyadenylate kinase (EC 2.7.4.3), encoded by WP_040862555.1.
- ATP + DADP ⇌ ADP + DATP in the cytosol. Nucleoside-diphosphate kinase (ATP:dADP) (EC 2.7.4.6), encoded by WP_040860193.1.
- DATP + H+ + H2O → DITP + Ammonium in the cytosol. DATP amine hydrolysis (spontaneous), spontaneous (no gene).
- DITP + H2O → DIMP + H+ + Diphosphate in the cytosol. Nucleoside triphosphate pyrophosphorylase (ditp) (EC 3.6.1.66), encoded by WP_040860464.1.
- DIMP + H2O → Deoxyinosine + Phosphate in the cytosol. 5'-nucleotidase (dIMP), no gene assigned.
- DATP + H2O → DAMP + H+ + Diphosphate in the cytosol. Nucleoside triphosphate pyrophosphorylase (datp) (EC 3.6.1.19), encoded by WP_040861391.1.
- GDP + Reduced thioredoxin → DGDP + H2O + Oxidized thioredoxin in the cytosol. Ribonucleoside-diphosphate reductase (GDP) (EC 1.17.4.1), encoded by WP_040856857.1 or (WP_040860108.1 and WP_051152420.1).
- ATP + DGMP ⇌ ADP + DGDP in the cytosol. Deoxyguanylate kinase (dGMP:ATP) (EC 2.7.4.8), encoded by WP_040858560.1.
- ATP + DGDP ⇌ ADP + DGTP in the cytosol. Nucleoside-diphosphate kinase (ATP:dGDP) (EC 2.7.4.6), encoded by WP_040860193.1.
- DGTP + H2O → DGMP + H+ + Diphosphate in the cytosol. Nucleoside triphosphate pyrophosphorylase (dgtp) (EC 3.6.1.19), encoded by WP_040861391.1.
- DGTP + H2O → Deoxyguanosine + Inorganic triphosphate in the cytosol. Nucleoside triphosphate tripolyhydrolase (EC 3.1.5.1), encoded by WP_040861885.1.
- Reduced thioredoxin + UDP → DUDP + H2O + Oxidized thioredoxin in the cytosol. Ribonucleoside-diphosphate reductase (UDP) (EC 1.17.4.1), encoded by WP_040856857.1.
- ATP + Flavodoxin (reduced) - obsolete → DATP + H2O + Flavodoxin (oxidized) - obsolete in the cytosol. Ribonucleoside-triphosphate reductase (ATP) (flavodoxin), no gene assigned.